DUMP biosynthesis in Rheinheimera riviphila

Class: Pyrimidine metabolism. Proteins placed by automatic annotation (unreviewed entries).

Sub-pathway: dUMP from dCTP (dUTP route)
Step 1 of 2: dCTP deaminase (EC 3.5.4.13). Genes: dcd (EOE67_04625, A0A437R242)
  dCTP + H2O + H(+) = dUTP + NH4(+) [RHEA:22680]
Step 2 of 2: dUTP diphosphatase (EC 3.6.1.23). Genes: dut (EOE67_01575, A0A437R550)
  dUTP + H2O = dUMP + diphosphate + H(+) [RHEA:10248]
